Glutathione metabolism in Pueribacillus theae

Class: Sulfur metabolism. Proteins placed by automatic annotation (unreviewed entries).

Member: glutathione gamma-glutamate hydrolase (EC 3.4.19.13); gamma-glutamyltransferase (EC 2.3.2.2). Genes: ggt (DCC39_16675, A0A2U1JRE7)
  glutathione + H2O = L-cysteinylglycine + L-glutamate [RHEA:28807]
  an N-terminal (5-L-glutamyl)-[peptide] + an alpha-amino acid = 5-L-glutamyl amino acid + an N-terminal L-alpha-aminoacyl-[peptide] [RHEA:23904]
  an S-substituted glutathione + H2O = an S-substituted L-cysteinylglycine + L-glutamate [RHEA:59468]
